Selenocompound metabolism - Fastidiosipila sanguinis
KEGG pathway fsa00450
Organism: Fastidiosipila sanguinis (Prokaryotes > Bacteria > Clostridia > Fastidiosipila)
Derived from the reference map by orthology, which does not show that the pathway is active here.
Class: Metabolism > Metabolism of other amino acids

## Reactions
L-Selenocystathionine => Selenohomocysteine. L-Selenocystathionine + H2O <=> Selenohomocysteine + Ammonia + Pyruvate (R04941, EC 4.4.1.13). Catalysed by cysteine-S-conjugate beta-lyase: C5Q98_05760.
L-Selenomethionine => Selenomethionyl-tRNA(Met). ATP + L-Selenomethionine + tRNA(Met) <=> AMP + Diphosphate + Selenomethionyl-tRNA(Met) (R04773, EC 6.1.1.10). Catalysed by methionyl-tRNA synthetase: C5Q98_01415.
Selenite => Hydrogen selenide. Hydrogen selenide + 3 NADP+ + 3 H2O <=> Selenite + 3 NADPH + 5 H+ (R03596, EC 1.8.1.9). Catalysed by thioredoxin reductase (NADPH): C5Q98_04350.
Methylselenic acid => Methaneselenol. 2 NADPH + 2 H+ + Methylselenic acid <=> 2 NADP+ + 2 H2O + Methaneselenol (R09372, EC 1.8.1.9). Catalysed by thioredoxin reductase (NADPH): C5Q98_04350.
